A KEGG organism pathway
Organism: Acinonyx jubatus (cheetah) (Eukaryotes > Animals > Mammals > Carnivora)
The steps and any description are KEGG's general ones. This genome's genes are matched to them by orthology.

[Interactions and regulation (reference wiring, genes placed by orthology)]
  L-Glutamate activates GRM2/GRM3.
  GRM2/GRM3 activates GNAI3/GNAI1.
  GNAI3/GNAI1 inhibits ADCY5.
  ADCY5 activates 3',5'-Cyclic AMP.
  3',5'-Cyclic AMP activates PRKACB/PRKACA.
  Dopamine activates DRD1 and DRD2.
  DRD2 activates GNAI3/GNAI1.
  DRD1 activates 106969942 [GNAS]/106969924 [GNAS].
  106969942 [GNAS]/106969924 [GNAS] activates ADCY5.
  Cocaine (USP) inhibits SLC6A3.
  PRKACB/PRKACA activates CREB1 group (CREB1, ATF2, ATF4, CREB3, CREB3L2, CREB3L4, CREB3L3, CREB3L1, CREB5, ATF6B).
  CREB1 group induces expression of PDYN and BDNF.
  GPSM1 inhibits GNAI3/GNAI1.
  RGS9 inhibits GNAI3/GNAI1.
  GRIN1 group (GRIN1, GRIN2A, GRIN2B, GRIN2C, GRIN2D, GRIN3A, GRIN3B) binds DLG4.
  CDK5R1 binds CDK5.
  CDK5 activates DLG4 and PPP1R1B by phosphorylation.
  PPP1R1B inhibits PRKACB/PRKACA.
  The complex of JUN + FOSB induces expression of GRIA2, NFKB1/RELA and CDK5.

[Genes]
  TH (106971078): tyrosine 3-monooxygenase [K00501; EC 1.14.16.2]
  DDC (106968187): aromatic-L-amino-acid decarboxylase isoform X1 [K01593; EC 4.1.1.28, 4.1.1.105]
  SLC18A2 (106974109): synaptic vesicular amine transporter [K08155]
  SLC18A1 (106971854): chromaffin granule amine transporter [K08155]
  106972520: amine oxidase [flavin-containing] A [K00274; EC 1.4.3.4]
  MAOB (106972743): amine oxidase [flavin-containing] B [K00274; EC 1.4.3.4]
  SLC6A3 (106985115): sodium-dependent dopamine transporter [K05036]
  DRD1 (106975386): D(1A) dopamine receptor [K04144]
  106969942: guanine nucleotide-binding protein G(s) subunit alpha isoform X1 [K04632]
  106969924: neuroendocrine secretory protein 55 [K04632]
  GRM2 (106987051): metabotropic glutamate receptor 2 isoform X6 [K04605]
  GRM3 (106971747): metabotropic glutamate receptor 3 isoform X1 [K04606]
  GNAI3 (106977809): guanine nucleotide-binding protein G(i) subunit alpha-3 [K04630]
  GNAI1 (106982494): guanine nucleotide-binding protein G(i) subunit alpha-1 [K04630]
  DRD2 (106980600): D(2) dopamine receptor [K04145]
  ADCY5 (106984082): adenylate cyclase type 5 isoform X1 [K08045; EC 4.6.1.1]
  PRKACB (106973352): cAMP-dependent protein kinase catalytic subunit beta isoform X1 [K04345; EC 2.7.11.11]
  PRKACA (106985791): cAMP-dependent protein kinase catalytic subunit alpha isoform X1 [K04345; EC 2.7.11.11]
  GPSM1 (106989555): G-protein-signaling modulator 1 [K15839]
  RGS9 (106975338): regulator of G-protein signaling 9 isoform X1 [K13765]
  CREB1 (106967098): cyclic AMP-responsive element-binding protein 1 isoform X3 [K05870]
  ATF2 (106988085): cyclic AMP-dependent transcription factor ATF-2 isoform X1 [K04450]
  ATF4 (106979942): cyclic AMP-dependent transcription factor ATF-4 [K04374]
  CREB3 (106981255): cyclic AMP-responsive element-binding protein 3 [K09048]
  CREB3L2 (106970423): cyclic AMP-responsive element-binding protein 3-like protein 2 isoform X1 [K09048]
  CREB3L4 (106987262): cyclic AMP-responsive element-binding protein 3-like protein 4 isoform X1 [K09048]
  CREB3L3 (106975473): cyclic AMP-responsive element-binding protein 3-like protein 3 isoform X1 [K09048]
  CREB3L1 (106978069): cyclic AMP-responsive element-binding protein 3-like protein 1 [K09048]
  CREB5 (106987665): cyclic AMP-responsive element-binding protein 5 isoform X6 [K09047]
  ATF6B (106983500): cyclic AMP-dependent transcription factor ATF-6 beta isoform X4 [K09049]
  PDYN (106985991): proenkephalin-B [K15840]
  BDNF (106970278): LOW QUALITY PROTEIN: brain-derived neurotrophic factor [K04355]
  JUN (106974986): transcription factor AP-1 [K04448]
  FOSB (106973595): protein FosB isoform X1 [K09029]
  NFKB1 (106984704): nuclear factor NF-kappa-B p105 subunit [K02580]
  RELA (106971136): transcription factor p65 [K04735]
  CDK5 (113596750): cyclin-dependent kinase 5 [K02090; EC 2.7.11.22]
  CDK5R1 (106985261): cyclin-dependent kinase 5 activator 1 [K11716]
  GRIN1 (106989187): glutamate receptor ionotropic, NMDA 1 [K05208]
  GRIN2A (106989347): glutamate receptor ionotropic, NMDA 2A [K05209]
  GRIN2B (106965657): glutamate receptor ionotropic, NMDA 2B [K05210]
  GRIN2C (106987730): glutamate receptor ionotropic, NMDA 2C [K05211]
  GRIN2D (106986956): glutamate receptor ionotropic, NMDA 2D [K05212]
  GRIN3A (106972048): glutamate receptor ionotropic, NMDA 3A [K05213]
  GRIN3B (113596369): glutamate receptor ionotropic, NMDA 3B [K05214]
  DLG4 (106972413): disks large homolog 4 isoform X7 [K11828]
  PPP1R1B (106980464): protein phosphatase 1 regulatory subunit 1B isoform X1 [K15494]
  GRIA2 (106986586): glutamate receptor 2 isoform X3 [K05198]

[Compounds on the reference map, across all species]
L-Glutamate; Hydrogen peroxide; L-Tyrosine; 3,4-Dihydroxy-L-phenylalanine; 3',5'-Cyclic AMP; 3,4-Dihydroxyphenylacetate; Dopamine

Name of this pathway: Cocaine addiction - Acinonyx jubatus (cheetah)
KEGG pathway aju05030
Class: Human Diseases > Substance dependence

Drug addiction is a chronic, relapsing disorder in which compulsive drug-seeking and drug-taking behavior persists despite serious negative consequences.There is strong evidence that the dopaminergic system that projects from the ventral tegmental area (VTA) of the midbrain to the nucleus accumbens (NAc), and to other forebrain sites, is the major substrate of reward and reinforcement for both natural rewards and addictive drugs. Cocaine binds strongly to the dopamine-reuptake transporter, preventing the reuptake of dopamine into the nerve terminal. Because of this blocking effect, dopamine remains at high concentrations in the synapse and continues to affect adjacent neurons, producing the characteristic cocaine "high." Activated D1 receptor activates the PKA signaling pathway, and this pathway plays a critical role in mediating the behavioral responses to cocaine administration. Cocaine-induced neuroadaptations, including dopamine depletion, may underlie craving and hedonic dysregulation.

[Related pathways]
  Dopaminergic synapse
